Oxalate degradation in Streptomyces calvus

Class: Metabolic intermediate degradation. Proteins placed by automatic annotation (unreviewed entries).

Sub-pathway: CO(2) and formate from oxalate
Step 1 of 2: formyl-CoA transferase (EC 2.8.3.16). Genes: frc (CD934_04120, A0A514K0C3)
  formyl-CoA + oxalate = oxalyl-CoA + formate [RHEA:16545]
